Organism: Scandinavium goeteborgense. Proteins placed by automatic annotation (unreviewed entries).

Sub-pathway: sulfite from sulfate
Step 1 of 3: sulfate adenylyltransferase (EC 2.7.7.4). Genes: cysD (EC847_105167, A0A4R6EIM6), cysN (EC847_105166, A0A4R6EIP1)
  sulfate + ATP + H(+) = adenosine 5'-phosphosulfate + diphosphate [RHEA:18133]
Step 2 of 3: adenylyl-sulfate kinase (EC 2.7.1.25). Genes: cysC (EC847_105165, A0A4R6EIM8)
  adenosine 5'-phosphosulfate + ATP = 3'-phosphoadenylyl sulfate + ADP + H(+) [RHEA:24152]
Step 3 of 3: phosphoadenylyl-sulfate reductase (thioredoxin) (EC 1.8.4.8). Genes: cysH (EC847_105170, A0A4R6EIP3)
  [thioredoxin]-disulfide + sulfite + adenosine 3',5'-bisphosphate + 2 H(+) = [thioredoxin]-dithiol + 3'-phosphoadenylyl sulfate [RHEA:11724]

Sub-pathway: hydrogen sulfide from sulfite (NADPH route)
Step 1 of 1: assimilatory sulfite reductase (NADPH) (EC 1.8.1.2). Genes: cysI (EC847_105171, A0A4R6EIP7), cysJ (EC847_105172, A0A4V3BPE9)
  hydrogen sulfide + 3 NADP(+) + 3 H2O = sulfite + 3 NADPH + 4 H(+) [RHEA:13801]

Pathway: hydrogen sulfide biosynthesis (sulfur metabolism) in Scandinavium goeteborgense.
